AGORA2 Abiotrophia defectiva ATCC 49176: Exchange/demand reaction
Organism: Abiotrophia defectiva ATCC 49176
124 reactions and 104 genes.

- ATP + Water => ADP + proton + hydrogenphosphate in the cytosol. Demand for ATP, Cytosolic, no gene assigned.
- => DNA replication in the cytosol. DNA replication, encoded by 592010.4.peg.360 and 592010.4.peg.2102 and 592010.4.peg.2103 and 592010.4.peg.1456 and 592010.4.peg.685 and 592010.4.peg.478 and 592010.4.peg.239 and (592010.4.peg.2097 or 592010.4.peg.1034) and 592010.4.peg.1035 and 592010.4.peg.1445 and 592010.4.peg.1158 and 592010.4.peg.2366 and unknown gene and 592010.4.peg.2099 and 592010.4.peg.2557 and 592010.4.peg.238 and (592010.4.peg.2283 or 592010.4.peg.920) and 592010.4.peg.1263 and (592010.4.peg.1343 or 592010.4.peg.254) and 592010.4.peg.1570 and 592010.4.peg.1047 and 592010.4.peg.515 and unknown gene.
- => Protein biosynthesis in the cytosol. Protein biosynthesis, encoded by unknown gene and 592010.4.peg.635 and 592010.4.peg.919 and 592010.4.peg.275 and 592010.4.peg.552 and 592010.4.peg.311 and 592010.4.peg.284 and 592010.4.peg.150 and 592010.4.peg.988 and 592010.4.peg.2255 and 592010.4.peg.1024 and unknown gene and 592010.4.peg.2984 and 592010.4.peg.626 and 592010.4.peg.2876 and 592010.4.peg.694 and unknown gene and 592010.4.peg.610 and 592010.4.peg.624 and 592010.4.peg.183 and 592010.4.peg.636 and 592010.4.peg.227 and 592010.4.peg.555 and 592010.4.peg.595 and 592010.4.peg.630 and 592010.4.peg.632 and 592010.4.peg.621 and 592010.4.peg.1466 and 592010.4.peg.869 and 592010.4.peg.629 and 592010.4.peg.405 and 592010.4.peg.1260 and 592010.4.peg.640 and 592010.4.peg.1326 and 592010.4.peg.639 and 592010.4.peg.637 and 592010.4.peg.638 and unknown gene and 592010.4.peg.1261 and 592010.4.peg.2643 and 592010.4.peg.2563 and 592010.4.peg.641 and 592010.4.peg.982 and 592010.4.peg.567 and 592010.4.peg.229 and 592010.4.peg.612 and 592010.4.peg.568 and 592010.4.peg.633 and 592010.4.peg.1048 and unknown genes and 592010.4.peg.631 and 592010.4.peg.116 and 592010.4.peg.625 and 592010.4.peg.611 and 592010.4.peg.20 and 592010.4.peg.2781 and 592010.4.peg.1501 and 592010.4.peg.745 and 592010.4.peg.596 and 592010.4.peg.634 and 592010.4.peg.868 and 592010.4.peg.1168 and 592010.4.peg.2988 and 592010.4.peg.623 and 592010.4.peg.2105 and 592010.4.peg.628 and 592010.4.peg.921 and 592010.4.peg.1447 and 592010.4.peg.1503 and 592010.4.peg.627 and 592010.4.peg.1769 and 592010.4.peg.609 and unknown gene and 592010.4.peg.622 and 592010.4.peg.2256 and 592010.4.peg.607.
- => RNA transcription in the cytosol. RNA transcription, encoded by unknown gene and 592010.4.peg.1847 and unknown gene and 592010.4.peg.608 and 592010.4.peg.361 and 592010.4.peg.923 and 592010.4.peg.2106 and unknown gene and 592010.4.peg.101 and (592010.4.peg.514 or 592010.4.peg.649) and unknown gene and 592010.4.peg.922 and 592010.4.peg.280.
Boundary reactions, cytosol, leaves the system: cardiolipin (tetraoctadecanoyl, n-C18:0); cardiolipin (14-methyl-hexadecanoyl, anteiso-C17); cardiolipin (15-methyl-hexadecanoyl, iso-C17); teichuronic acid (GlcA + GalNac, 45 repeating unit).
Boundary reactions, cytosol, both ways: 4,5-dihydroxy-2,3-pentanedione; Produced biomass; Peptidoglycan polymer (n-1 subunits).
Boundary reactions, extracellular space, both ways: 4-Aminobutanoate; 7-Aminoclonazepam; Acetate; Acetaldehyde; Adenosylcobalamin; L-alanine; L-alanyl-L-aspartate; L-alanyl-L-glutamine; L-alanyl-L-glutamate; L-alanylglycine; L-alanyl-L-histidine; L-alanyl-L-leucine; L-alanyl-L-threonine; 7-Amino Nitrozepam; L-arabinose; L-arginine; Arsenobetaine; arsenite; arsenate; Biotin; calcium(2+); Cob(I)alamin; Cob(II)alamin; Cadmium; L-cysteinylglycine; Chloramphenicol; Citrate; Chloride; Carbon dioxide; Co2+; Cu2+; Clonazepam; Dextrin; Gemcitabine; 2,2-Difluorodeoxyuridine; 2-deoxy-D-ribose; Ethanol; Fe2+; Fe3+; Folate; Formate; D-Galactose; D-glucose; L-glutamine; L-glutamate; Glycine; Glycyl-L-asparagine; Glycyl-L-aspartate; glycine betaine; Glycerol 3-phosphate; Gly-Cys; Glycyl-L-glutamine; Glycyl-L-glutamate; Glycylleucine; Glycyl-L-methionine; Glycylphenylalanine; Glycylproline; Glycyl-L-tyrosine; proton; Water; Hg2+; Hypoxanthine; L-isoleucine; potassium; D-lactate; L-lactate; Lactulose; Lactose; L-leucine; Maltose; Maltohexaose; maltotriose; mannotriose (beta-1,4); D-Methionine; L-methionine; L-methionyl-L-alanine; L-Methionine Sulfoxide; magnesium; Mn2+; Menaquinone 8; Sodium; Nicotinate; Nitrosochloramphenicol; Ammonium; Nitrazepam, Benzalin, Neozepam; O2; octadecanoate (n-C18:0); Ornithine; Lead; L-phenylalanine; Protoheme; hydrogenphosphate; (R)-Pantothenate; L-proline; pullulan (n=1200 repeat units, alpha-1,4 and alph-1,6 bounds); Pyridoxal; Pyridoxine; D-ribose; Riboflavin; Siroheme; sulfate; Spermidine; Stachyose; Succinate; Sucrose; Taurine; Thiamin; Thymidine; Trehalose; L-tryptophan; L-valine; aldehydo-D-xylose; Zinc.

Genes: 592010.4.peg.360, 592010.4.peg.2102, 592010.4.peg.2103, 592010.4.peg.1456, 592010.4.peg.685, 592010.4.peg.478, 592010.4.peg.239, 592010.4.peg.2097, 592010.4.peg.1034, 592010.4.peg.1035, 592010.4.peg.1445, 592010.4.peg.1158, 592010.4.peg.2366, 592010.4.peg.2099, 592010.4.peg.2557, 592010.4.peg.238, 592010.4.peg.2283, 592010.4.peg.920, 592010.4.peg.1263, 592010.4.peg.1343, 592010.4.peg.254, 592010.4.peg.1570, 592010.4.peg.1047, 592010.4.peg.515, 592010.4.peg.635, 592010.4.peg.919, 592010.4.peg.275, 592010.4.peg.552, 592010.4.peg.311, 592010.4.peg.284, 592010.4.peg.150, 592010.4.peg.988, 592010.4.peg.2255, 592010.4.peg.1024, 592010.4.peg.2984, 592010.4.peg.626, 592010.4.peg.2876, 592010.4.peg.694, 592010.4.peg.610, 592010.4.peg.624, 592010.4.peg.183, 592010.4.peg.636, 592010.4.peg.227, 592010.4.peg.555, 592010.4.peg.595, 592010.4.peg.630, 592010.4.peg.632, 592010.4.peg.621, 592010.4.peg.1466, 592010.4.peg.869, 592010.4.peg.629, 592010.4.peg.405, 592010.4.peg.1260, 592010.4.peg.640, 592010.4.peg.1326, 592010.4.peg.639, 592010.4.peg.637, 592010.4.peg.638, 592010.4.peg.1261, 592010.4.peg.2643, 592010.4.peg.2563, 592010.4.peg.641, 592010.4.peg.982, 592010.4.peg.567, 592010.4.peg.229, 592010.4.peg.612, 592010.4.peg.568, 592010.4.peg.633, 592010.4.peg.1048, 592010.4.peg.631, 592010.4.peg.116, 592010.4.peg.625, 592010.4.peg.611, 592010.4.peg.20, 592010.4.peg.2781, 592010.4.peg.1501, 592010.4.peg.745, 592010.4.peg.596, 592010.4.peg.634, 592010.4.peg.868, 592010.4.peg.1168, 592010.4.peg.2988, 592010.4.peg.623, 592010.4.peg.2105, 592010.4.peg.628, 592010.4.peg.921, 592010.4.peg.1447, 592010.4.peg.1503, 592010.4.peg.627, 592010.4.peg.1769, 592010.4.peg.609, 592010.4.peg.622, 592010.4.peg.2256, 592010.4.peg.607, 592010.4.peg.1847, 592010.4.peg.608, 592010.4.peg.361, 592010.4.peg.923, 592010.4.peg.2106, 592010.4.peg.101, 592010.4.peg.514, 592010.4.peg.649, 592010.4.peg.922, 592010.4.peg.280